MapMan bin: Cell cycle organisation > mitosis and meiosis > meiotic recombination > DNA strand exchange > RPA presynaptic filament assembly factor complex > component RPA2
Species: Marchantia polymorpha
Database: MapMan bin assignment (PLAZA 5.0)
Identifier: 13.3.5.4.4.2
Parent bin: Cell cycle organisation > mitosis and meiosis > meiotic recombination > DNA strand exchange > RPA presynaptic filament assembly factor complex

Genes assigned to this bin (1):
- Mapoly0166s0018
